Glycolate biosynthesis in Marinobacter vinifirmus

Class: Organic acid metabolism. Proteins placed by automatic annotation (unreviewed entries).

Sub-pathway: glycolate from 2-phosphoglycolate
Step 1 of 1: phosphoglycolate phosphatase (EC 3.1.3.18). Genes: B9Q17_10240 (A0A7Z1DS73)
  2-phosphoglycolate + H2O = glycolate + phosphate [RHEA:14369]
